Organism: Digitaria exilis
Source: MapMan bin assignment (PLAZA 5.0)

Anthranilate synthase heterodimer (7):
Dexi7A01G0009040, Dexi9A01G0002710, Dexi9A01G0011070, Dexi9A01G0040450, Dexi9B01G0002450, Dexi9B01G0010610, Dexi9B01G0039540

Anthranilate phosphoribosyltransferase (2):
Dexi9B01G0047930, Dexi9A01G0048510

Phosphoribosyanthranilate isomerase (3):
Dexi3B01G0035700, Dexi8A01G0007290, Dexi8B01G0006280

Indole-3-glycerol phosphate synthase (6):
Dexi8B01G0007020, Dexi7A01G0009270, Dexi8A01G0008110, Dexi7B01G0010170, Dexi2A01G0010250, Dexi2B01G0009570

Synthase heterodimer (11):
Dexi2A01G0005050 Dexi2B01G0004490 Dexi6A01G0002930 Dexi6B01G0002850 Dexi9A01G0005200 Dexi9A01G0005220 Dexi9B01G0004940 Dexi9B01G0004960 Dexi9B01G0004980 Dexi9B01G0005010 DexiUA01G0009380

MapMan bin: Amino acid metabolism > biosynthesis > shikimate family > tryptophan
Identifier: 4.1.5.3
Parent bin: Amino acid metabolism > biosynthesis > shikimate family
Child terms with annotated genes: Amino acid metabolism > biosynthesis > shikimate family > tryptophan > anthranilate synthase heterodimer (7); Amino acid metabolism > biosynthesis > shikimate family > tryptophan > anthranilate phosphoribosyltransferase (2); Amino acid metabolism > biosynthesis > shikimate family > tryptophan > phosphoribosyanthranilate isomerase (3); Amino acid metabolism > biosynthesis > shikimate family > tryptophan > indole-3-glycerol phosphate synthase (6); Amino acid metabolism > biosynthesis > shikimate family > tryptophan > tryptophan synthase heterodimer (11)
